Target: SEC13
Organism: Homo sapiens
Evidence: text mining, prediction, high-throughput screens or automatic expansion of pathway diagrams; not curated as such by hand
Identifier: P55735
Protein name: Protein SEC13 homolog

Text-mined or predicted regulation:
- Transcription factors without a cited paper, each regulates transcription of SEC13: CEBPA, CTCF, E2F1, EGR1, ETS1, FOXP1, GATA2, HNF4A, STAT1, TFAP2C [PAZAR, DoRothEA confidence D]; E2F4 [ARACNe-GTEx, PAZAR, DoRothEA confidence D]; GABPA [ENCODE-proximal]; SMAD5, ZBTB11 [ReMap, DoRothEA confidence D]